Pentose phosphate pathway in Treponema vincentii F0403

Class: Carbohydrate degradation. Proteins placed by automatic annotation (unreviewed entries).

Sub-pathway: D-ribose 5-phosphate from D-ribulose 5-phosphate (non-oxidative stage)
Step 1 of 1: ribose-5-phosphate isomerase (EC 5.3.1.6). Genes: rpiA (HMPREF1222_02295, S3MAG6)
  aldehydo-D-ribose 5-phosphate = D-ribulose 5-phosphate [RHEA:14657]
